Cysteine and methionine metabolism - Halomonas cupida
KEGG pathway hck00270
Organism: Halomonas cupida (Prokaryotes > Bacteria > other Gammaproteobacteria > Halomonas)
Projected from a reference pathway through KEGG orthologs, so not all of it need apply to this organism.
Class: Metabolism > Amino acid metabolism

[Cysteine biosynthesis, serine => cysteine (module M00021, complete in this genome)]
1. L-Serine <=> O-Acetyl-L-serine. L-Serine + Acetyl-CoA <=> O-Acetyl-L-serine + CoA (R00586, EC 2.3.1.30). Catalysed by serine O-acetyltransferase: cysE (MRB56_19395).
2. O-Acetyl-L-serine + Hydrogen sulfide => L-Cysteine. O-Acetyl-L-serine + Hydrogen sulfide <=> L-Cysteine + Acetate (R00897, EC 2.5.1.47). Catalysed by cysteine synthase: MRB56_14860, cysK (MRB56_15275).

[Methionine biosynthesis, aspartate => homoserine => methionine (module M00017, partly present)]
1. L-Aspartate => 4-Phospho-L-aspartate. ATP + L-Aspartate <=> ADP + 4-Phospho-L-aspartate (R00480, EC 2.7.2.4). Catalysed by aspartate kinase: MRB56_18930.
2. 4-Phospho-L-aspartate => L-Aspartate 4-semialdehyde. L-Aspartate 4-semialdehyde + Orthophosphate + NADP+ <=> 4-Phospho-L-aspartate + NADPH + H+ (R02291, EC 1.2.1.11). Catalysed by aspartate-semialdehyde dehydrogenase: asd (MRB56_13455).
3. L-Aspartate 4-semialdehyde <=> L-Homoserine. L-Homoserine + NAD+ <=> L-Aspartate 4-semialdehyde + NADH + H+ (R01773, EC 1.1.1.3). Catalysed by homoserine dehydrogenase: MRB56_20520. Alternatively: L-Homoserine + NADP+ <=> L-Aspartate 4-semialdehyde + NADPH + H+ (R01775, EC 1.1.1.3). Catalysed by homoserine dehydrogenase: MRB56_20520.
4. L-Homoserine <=> O-Succinyl-L-homoserine. Succinyl-CoA + L-Homoserine <=> CoA + O-Succinyl-L-homoserine (R01777, EC 2.3.1.46). Catalysed by homoserine O-acetyltransferase/O-succinyltransferase: MRB56_22635.
5. O-Succinyl-L-homoserine => L-Cystathionine. Reaction R03260. No gene is listed for this step.
6. From the product of step 3: L-Homoserine => O-Phospho-L-homoserine. Reaction R01771. No gene is listed for this step.
7. O-Phospho-L-homoserine => L-Cystathionine. Reaction R13363. No gene is listed for this step.
8. L-Cystathionine => L-Homocysteine. L-Cystathionine + H2O <=> L-Homocysteine + Ammonia + Pyruvate (R01286, EC 4.4.1.13). Catalysed by cysteine-S-conjugate beta-lyase: metC (MRB56_23725); cysteine-S-conjugate beta-lyase: MRB56_20635.
9. L-Homocysteine => L-Methionine. 5-Methyltetrahydrofolate + L-Homocysteine <=> Tetrahydrofolate + L-Methionine (R00946, EC 2.1.1.13). Catalysed by 5-methyltetrahydrofolate--homocysteine methyltransferase: metH (MRB56_11010). Alternatively: 5-Methyltetrahydropteroyltri-L-glutamate + L-Homocysteine <=> Tetrahydropteroyltri-L-glutamate + L-Methionine (R04405, EC 2.1.1.14). Catalysed by 5-methyltetrahydropteroyltriglutamate--homocysteine methyltransferase: metE (MRB56_19910).

[Methionine degradation (module M00035, partly present)]
1. L-Methionine => S-Adenosyl-L-methionine. Orthophosphate + Diphosphate + S-Adenosyl-L-methionine <=> ATP + L-Methionine + H2O (R00177, EC 2.5.1.6). Catalysed by S-adenosylmethionine synthetase: metK (MRB56_01360).
2. S-Adenosyl-L-methionine => S-Adenosyl-L-homocysteine. S-Adenosyl-L-methionine + DNA cytosine <=> S-Adenosyl-L-homocysteine + 5-Methylcytosine in DNA (R04858, EC 2.1.1.37). Catalysed by DNA (cytosine-5)-methyltransferase 1: MRB56_15860, dcm (MRB56_23680).
3. S-Adenosyl-L-homocysteine => L-Homocysteine. S-Adenosyl-L-homocysteine + H2O <=> Adenosine + L-Homocysteine (R00192, EC 3.13.2.1). Catalysed by adenosylhomocysteinase: ahcY (MRB56_01375).
4. L-Serine + L-Homocysteine => L-Cystathionine. Reaction R01290. No gene is listed for this step.

[Cysteine biosynthesis, methionine => cysteine (module M00609, partly present)]
1. L-Methionine => S-Adenosyl-L-methionine. Reaction R00177 (metK), as in step 1 of module M00035.
2. S-Adenosyl-L-methionine => S-Adenosyl-L-homocysteine. Reaction R10404. No gene is listed for this step.
3. S-Adenosyl-L-homocysteine => S-Ribosyl-L-homocysteine. S-Adenosyl-L-homocysteine + H2O <=> S-Ribosyl-L-homocysteine + Adenine (R00194, EC 3.2.2.9). Catalysed by adenosylhomocysteine nucleosidase: mtnN (MRB56_10555).
4. S-Ribosyl-L-homocysteine => L-Homocysteine. S-Ribosyl-L-homocysteine <=> (S)-4,5-Dihydroxypentane-2,3-dione + L-Homocysteine (R01291, EC 4.4.1.21). Catalysed by S-ribosylhomocysteine lyase: MRB56_10560.
5. L-Homocysteine => L-Cystathionine. Reaction R10305. No gene is listed for this step.
6. L-Cystathionine <=> L-Cysteine. Reaction R01001. No gene is listed for this step.

[Further reactions]
5'-Methylthioadenosine => 5-Methylthio-D-ribose. 5'-Methylthioadenosine + H2O <=> Adenine + 5-Methylthio-D-ribose (R01401, EC 3.2.2.9). Catalysed by adenosylhomocysteine nucleosidase: mtnN.
5'-Methylthioadenosine => S-Methyl-5-thio-D-ribose 1-phosphate. 5'-Methylthioadenosine + Orthophosphate <=> Adenine + S-Methyl-5-thio-D-ribose 1-phosphate (R01402, EC 2.4.2.28). Catalysed by purine-nucleoside/S-methyl-5'-thioadenosine phosphorylase / adenosine deaminase: pgeF (MRB56_02690).
L-Homoserine => O-Acetyl-L-homoserine. Acetyl-CoA + L-Homoserine <=> CoA + O-Acetyl-L-homoserine (R01776, EC 2.3.1.31). Catalysed by homoserine O-acetyltransferase/O-succinyltransferase: MRB56_22635.
2-Oxobutanoate <=> (S)-2-Aminobutanoate. (S)-2-Aminobutanoate + 2-Oxoglutarate <=> 2-Oxobutanoate + L-Glutamate (R10991, EC 2.6.1.42). Catalysed by branched-chain amino acid aminotransferase: MRB56_19630.
(S)-2-Aminobutanoate => gamma-L-Glutamyl-L-2-aminobutyrate. ATP + L-Glutamate + (S)-2-Aminobutanoate <=> ADP + Orthophosphate + gamma-L-Glutamyl-L-2-aminobutyrate (R10993, EC 6.3.2.2). Catalysed by glutamate---cysteine ligase: gshA (MRB56_18020).
gamma-L-Glutamyl-L-2-aminobutyrate => Ophthalmate. ATP + gamma-L-Glutamyl-L-2-aminobutyrate + Glycine <=> ADP + Orthophosphate + Ophthalmate (R10994, EC 6.3.2.3). Catalysed by glutathione synthase: gshB (MRB56_00295).
O-Succinyl-L-homoserine => L-Homocysteine. O-Succinyl-L-homoserine + Hydrogen sulfide <=> L-Homocysteine + Succinate (R01288, EC 2.5.1.-). Catalysed by O-succinylhomoserine sulfhydrylase: MRB56_13405.
L-Cysteine <=> Pyruvate. L-Cysteine + H2O <=> Hydrogen sulfide + Pyruvate + Ammonia (R00782, EC 4.4.1.13). Catalysed by cysteine-S-conjugate beta-lyase: metC; cysteine-S-conjugate beta-lyase: MRB56_20635.
3-Sulfino-L-alanine => 3-Sulfinylpyruvate. 3-Sulfino-L-alanine + 2-Oxoglutarate <=> 3-Sulfinylpyruvate + L-Glutamate (R02619, EC 2.6.1.1). Catalysed by aspartate aminotransferase: MRB56_17765; aspartate aminotransferase: MRB56_13315.
Mercaptopyruvate => Pyruvate. Mercaptopyruvate + Thioredoxin <=> Hydrogen sulfide + Pyruvate + Thioredoxin disulfide (R03105, EC 2.8.1.2). Catalysed by thiosulfate/3-mercaptopyruvate sulfurtransferase: MRB56_10490, MRB56_14040, MRB56_17520.
L-Cysteine <=> Mercaptopyruvate. L-Cysteine + 2-Oxoglutarate <=> Mercaptopyruvate + Glutamate (R00896, EC 2.6.1.1). Catalysed by aspartate aminotransferase: MRB56_17765; aspartate aminotransferase: MRB56_13315.
L-Cysteate <=> 3-Sulfopyruvate. L-Cysteate + 2-Oxoglutarate <=> 3-Sulfopyruvate + L-Glutamate (R02433, EC 2.6.1.1). Catalysed by aspartate aminotransferase: MRB56_17765; aspartate aminotransferase: MRB56_13315.
L-Cysteate => HSO3- + Pyruvate. L-Cysteate + H2O <=> Pyruvate + HSO3- + Ammonia (R07634, EC 4.4.1.25). Catalysed by L-cysteate sulfo-lyase: MRB56_07965.
L-Cysteine <=> D-Cysteine (R00903, EC 5.1.1.10). Catalysed by amino-acid racemase: MRB56_07005.
L-Cystine => Thiocysteine. L-Cystine + H2O <=> Pyruvate + Ammonia + Thiocysteine (R02408, EC 4.4.1.13). Catalysed by cysteine-S-conjugate beta-lyase: metC; cysteine-S-conjugate beta-lyase: MRB56_20635.
L-Serine => Dehydroalanine. L-Serine <=> Dehydroalanine + H2O (R00590, EC 4.3.1.17). Catalysed by L-serine dehydratase: MRB56_18690.
O-Phospho-L-serine <=> 3-Phosphonooxypyruvate. O-Phospho-L-serine + 2-Oxoglutarate <=> 3-Phosphonooxypyruvate + L-Glutamate (R04173, EC 2.6.1.52). Catalysed by phosphoserine aminotransferase: serC (MRB56_10085).
3-Phosphonooxypyruvate <=> 3-Phospho-D-glycerate. 3-Phospho-D-glycerate + NAD+ <=> 3-Phosphonooxypyruvate + NADH + H+ (R01513, EC 1.1.1.95). Catalysed by D-3-phosphoglycerate dehydrogenase / 2-oxoglutarate reductase: serA (MRB56_00470).
O-Phospho-L-serine => L-Cysteine. O-Phospho-L-serine + Hydrogen sulfide <=> L-Cysteine + Orthophosphate (R07274, EC 2.5.1.47). Catalysed by cysteine synthase: MRB56_14860, cysK.
O-Acetyl-L-serine => S-Sulfo-L-cysteine. O-Acetyl-L-serine + Thiosulfate <=> S-Sulfo-L-cysteine + Acetate (R03132, EC 2.5.1.144). Catalysed by S-sulfo-L-cysteine synthase (O-acetyl-L-serine-dependent): cysM (MRB56_13865).
L-Methionine S-oxide => L-Methionine. L-Methionine + Thioredoxin disulfide + H2O <=> L-Methionine S-oxide + Thioredoxin (R02025, EC 1.8.4.14). Catalysed by L-methionine (R)-S-oxide reductase: MRB56_13035.
(2R)-3-Sulfolactate <=> 3-Sulfopyruvate. (2R)-3-Sulfolactate + NAD+ <=> 3-Sulfopyruvate + NADH + H+ (R07136, EC 1.1.1.37). Catalysed by malate dehydrogenase: MRB56_18005.
D-Cysteate + H2O <=> Pyruvate + HSO3- + Ammonia (R13759). Catalysed by L-cysteate sulfo-lyase: MRB56_07965.

[Modules complete in this genome]
Cysteine biosynthesis, serine => cysteine (M00021)
